Hydrogen sulfide biosynthesis in Mangrovihabitans endophyticus

Class: Sulfur metabolism. Proteins placed by automatic annotation (unreviewed entries).

Sub-pathway: sulfite from sulfate
Step 1 of 3: sulfate adenylyltransferase (EC 2.7.7.4). Genes: cysN (GCM10012284_17680, A0A8J3BY80)
  sulfate + ATP + H(+) = adenosine 5'-phosphosulfate + diphosphate [RHEA:18133]
